# Citrate cycle (TCA cycle) - Actinia tenebrosa (Australian red waratah sea anemone)
KEGG pathway aten00020
Organism: Actinia tenebrosa (Australian red waratah sea anemone) (Eukaryotes > Animals > other Eumetazoa > Cnidarians)
Genes are placed on KEGG's reference pathway by orthology. The organism may not use every step.
Class: Metabolism > Carbohydrate metabolism

## Citrate cycle (TCA cycle, Krebs cycle) (module M00009, complete in this genome)
(1) Acetyl-CoA + Oxaloacetate <=> Citrate. Citrate + CoA <=> Acetyl-CoA + H2O + Oxaloacetate (R00351, EC 2.3.3.1). Catalysed by citrate synthase: 116294454.
(2) Citrate <=> Isocitrate. Citrate <=> cis-Aconitate + H2O (R01325, EC 4.2.1.3). Catalysed by aconitate hydratase: 116305965, 116308622. Then: Isocitrate <=> cis-Aconitate + H2O (R01900, EC 4.2.1.3). Catalysed by aconitate hydratase: 116305965, 116308622. Alternatively: Citrate <=> Isocitrate (R01324, EC 4.2.1.3). Catalysed by aconitate hydratase: 116305965, 116308622.
(3) Isocitrate => 2-Oxoglutarate. Isocitrate + NADP+ <=> Oxalosuccinate + NADPH + H+ (R01899, EC 1.1.1.42). Catalysed by isocitrate dehydrogenase: 116303639, 116307767. Then: Oxalosuccinate <=> 2-Oxoglutarate + CO2 (R00268, EC 1.1.1.42). Catalysed by isocitrate dehydrogenase: 116303639, 116307767. Alternatively: Isocitrate + NADP+ <=> 2-Oxoglutarate + CO2 + NADPH + H+ (R00267, EC 1.1.1.42). Catalysed by isocitrate dehydrogenase: 116303639, 116307767. Alternatively: Isocitrate + NAD+ <=> 2-Oxoglutarate + CO2 + NADH + H+ (R00709, EC 1.1.1.41). Catalysed by isocitrate dehydrogenase (NAD+): 116307492, 116307701, 116293735.
(4) 2-Oxoglutarate + Enzyme N6-(lipoyl)lysine => [Dihydrolipoyllysine-residue succinyltransferase] S-succinyldihydrolipoyllysine. 2-Oxoglutarate + Thiamin diphosphate <=> 3-Carboxy-1-hydroxypropyl-ThPP + CO2 (R00621, EC 1.2.4.2). Catalysed by 2-oxoglutarate dehydrogenase E1 component: 116302567. Then: 3-Carboxy-1-hydroxypropyl-ThPP + Enzyme N6-(lipoyl)lysine <=> [Dihydrolipoyllysine-residue succinyltransferase] S-succinyldihydrolipoyllysine + Thiamin diphosphate (R03316, EC 1.2.4.2). Catalysed by 2-oxoglutarate dehydrogenase E1 component: 116302567. Alternatively: 2-Oxoglutarate + Enzyme N6-(lipoyl)lysine <=> [Dihydrolipoyllysine-residue succinyltransferase] S-succinyldihydrolipoyllysine + CO2 (R01700, EC 1.2.4.2). Catalysed by 2-oxoglutarate dehydrogenase E1 component: 116302567.
(5) [Dihydrolipoyllysine-residue succinyltransferase] S-succinyldihydrolipoyllysine <=> Succinyl-CoA + Enzyme N6-(dihydrolipoyl)lysine. Succinyl-CoA + Enzyme N6-(dihydrolipoyl)lysine <=> CoA + [Dihydrolipoyllysine-residue succinyltransferase] S-succinyldihydrolipoyllysine (R02570, EC 2.3.1.61). Catalysed by 2-oxoglutarate dehydrogenase E2 component (dihydrolipoamide succinyltransferase): 116303830.
(6) Enzyme N6-(dihydrolipoyl)lysine <=> Enzyme N6-(lipoyl)lysine. Enzyme N6-(dihydrolipoyl)lysine + NAD+ <=> Enzyme N6-(lipoyl)lysine + NADH + H+ (R07618, EC 1.8.1.4). Catalysed by dihydrolipoyl dehydrogenase: 116287806.
(7) Succinyl-CoA <=> Succinate. GTP + Succinate + CoA <=> GDP + Orthophosphate + Succinyl-CoA (R00432, EC 6.2.1.4). Catalysed by succinyl-CoA synthetase alpha subunit: 116307395; succinyl-CoA synthetase beta subunit: 116286396, 116305138. Alternatively: ITP + Succinate + CoA <=> IDP + Orthophosphate + Succinyl-CoA (R00727, EC 6.2.1.4). Catalysed by succinyl-CoA synthetase alpha subunit: 116307395; succinyl-CoA synthetase beta subunit: 116286396, 116305138.
(8) Succinate <=> Fumarate. Quinone + Succinate <=> Hydroquinone + Fumarate (R02164, EC 1.3.5.1). Catalysed by succinate dehydrogenase (ubiquinone) flavoprotein subunit: 116293155; succinate dehydrogenase (ubiquinone) iron-sulfur subunit: 116303256; succinate dehydrogenase (ubiquinone) cytochrome b560 subunit: 116299914; succinate dehydrogenase (ubiquinone) membrane anchor subunit: 116299911.
(9) Fumarate <=> (S)-Malate. (S)-Malate <=> Fumarate + H2O (R01082, EC 4.2.1.2). Catalysed by fumarate hydratase, class II: 116294387.
(10) (S)-Malate <=> Oxaloacetate. (S)-Malate + NAD+ <=> Oxaloacetate + NADH + H+ (R00342, EC 1.1.1.37). Catalysed by malate dehydrogenase: 116288374; malate dehydrogenase: 116287870.

## Pyruvate oxidation, pyruvate => acetyl-CoA (module M00307, complete in this genome)
(1) Pyruvate + Thiamin diphosphate => 2-(alpha-Hydroxyethyl)thiamine diphosphate. Pyruvate + Thiamin diphosphate <=> 2-(alpha-Hydroxyethyl)thiamine diphosphate + CO2 (R00014, EC 1.2.4.1). Catalysed by pyruvate dehydrogenase E1 component subunit alpha: 116294308; pyruvate dehydrogenase E1 component subunit beta: 116303270.
(2) 2-(alpha-Hydroxyethyl)thiamine diphosphate + Enzyme N6-(lipoyl)lysine <=> [Dihydrolipoyllysine-residue acetyltransferase] S-acetyldihydrolipoyllysine + Thiamin diphosphate (R03270, EC 1.2.4.1). Catalysed by pyruvate dehydrogenase E1 component subunit alpha: 116294308; pyruvate dehydrogenase E1 component subunit beta: 116303270.
(3) [Dihydrolipoyllysine-residue acetyltransferase] S-acetyldihydrolipoyllysine <=> Acetyl-CoA + Enzyme N6-(dihydrolipoyl)lysine. Acetyl-CoA + Enzyme N6-(dihydrolipoyl)lysine <=> CoA + [Dihydrolipoyllysine-residue acetyltransferase] S-acetyldihydrolipoyllysine (R02569, EC 2.3.1.12). Catalysed by pyruvate dehydrogenase E2 component (dihydrolipoyllysine-residue acetyltransferase): 116297632.
- Alternative to steps 1-3: Pyruvate => Acetyl-CoA. Pyruvate + CoA + NAD+ <=> Acetyl-CoA + CO2 + NADH + H+ (R00209, EC 1.2.1.104). Catalysed by pyruvate dehydrogenase E1 component subunit alpha: 116294308; pyruvate dehydrogenase E1 component subunit beta: 116303270; dihydrolipoyl dehydrogenase: 116287806; pyruvate dehydrogenase E2 component (dihydrolipoyllysine-residue acetyltransferase): 116297632.
(4) Enzyme N6-(dihydrolipoyl)lysine <=> Enzyme N6-(lipoyl)lysine. Reaction R07618 (116287806), as in step 6 of module M00009.

## Further reactions
- Acetyl-CoA + Oxaloacetate <=> Citrate. ATP + Citrate + CoA <=> ADP + Orthophosphate + Acetyl-CoA + Oxaloacetate (R00352, EC 2.3.3.8). Catalysed by ATP citrate (pro-S)-lyase: 116302957.
- Oxaloacetate => Phosphoenolpyruvate. GTP + Oxaloacetate <=> GDP + Phosphoenolpyruvate + CO2 (R00431, EC 4.1.1.32). Catalysed by phosphoenolpyruvate carboxykinase (GTP): 116303070.
- Oxaloacetate => Phosphoenolpyruvate. ITP + Oxaloacetate <=> IDP + Phosphoenolpyruvate + CO2 (R00726, EC 4.1.1.32). Catalysed by phosphoenolpyruvate carboxykinase (GTP): 116303070.
- Pyruvate => Oxaloacetate. ATP + Pyruvate + HCO3- <=> ADP + Orthophosphate + Oxaloacetate (R00344, EC 6.4.1.1). Catalysed by pyruvate carboxylase: 116302224.

## Other genes on the map
- 116290734: pyruvate dehydrogenase protein X component-like [K13997]

## Modules complete in this genome
- Citrate cycle, first carbon oxidation, oxaloacetate => 2-oxoglutarate (M00010)
- Citrate cycle, second carbon oxidation, 2-oxoglutarate => oxaloacetate (M00011)
- Gluconeogenesis, oxaloacetate => fructose-6P (M00003)
- Citrate cycle (TCA cycle, Krebs cycle) (M00009)
- Pyruvate oxidation, pyruvate => acetyl-CoA (M00307)
